Organism: Prunus persica
Source: PpersicaCyc enzyme list, placed on PMN pathways by enzyme name (computationally predicted pathway/genome database)

Reaction steps:
1. H+ + ent-kaurene + dioxygen + NADPH => H2O + NADP+ + ent-kaurenol (EC 1.14.13.78)
   enzyme: ent-kaur-16-ene oxidase, encoded by Prupe.1G388500
2. ent-kaurenol + NADPH + H+ + dioxygen => ent-kaurenal + NADP+ + 2 H2O (EC 1.14.13.78)
   enzyme: ent-kaurenol 19-dehydrogenase, encoded by Prupe.1G388500
3. ent-kaurenal + NADPH + dioxygen => ent-kaur-16-en-19-oate + NADP+ + H2O (EC 1.14.13.78)
   enzyme: ent-kaurenal 19-hydroxylase, encoded by Prupe.1G388500
4. ent-kaur-16-en-19-oate + a reduced [NADPH-hemoprotein reductase] + dioxygen => steviol + an oxidized [NADPH-hemoprotein reductase] + H2O (EC 1.14.14.M48)
   no enzyme is linked to this step in the database

Genes (1): Prupe.1G388500

This is the pathway steviol biosynthesis

Identifier: PWY-7070
Pathway class: Diterpenoid Biosynthesis
Linked pathways: steviol -> steviol glucoside biosynthesis (rebaudioside A biosynthesis); ent-kaur-16-en-19-oate -> GA12 biosynthesis
Expected taxonomic range: Spermatophyta
Expected taxonomic range: Spermatophyta
References: PMID 19000919, 19131254, 18329674, 8806729, 14561506, 17397883

Summary (from the reference record of this pathway):
The diterpenoid steviol is the aglycone precursor of the sweet principles in Stevia rebaudiana representing the entry compound to the steviol glucoside biosynthesis. Steviol has been reported to show promise as cancer preventive agent in various in vitro anticancer tests [PMID 19131254], offer therapeuthic benefits through anti-inflammatory and immunomodulatory actions [PMID 19000919] and is involved in the regulation of plant growth processes [PMID 18329674] but is generally considered less efficient than the corresponding glucosides (see steviol glucoside biosynthesis (rebaudioside A biosynthesis)). The steviol biosynthesis shares at least four steps with the biosynthesis of the diterpenoid plant hormone gibberellin A12 (see GA12 biosynthesis). Therefore, the C-13 hydroxylation of ent-kaur-16-en-19-oate is not only the first committed step towards the formation of the various steviol glucosides by a number of glucosyltransferases but also an important divergence point away from the gibberellin biosynthesis. There has been some controversy with regard to the characterization of the ent-kaurenoic acid 13-hydroxylase. The enzyme was reported to have been purified to homogeneity from the stroma of Stevia rebaudiana and shown to catalyze the formation of steviol from ent-kaurenoic acid [PMID 8806729]. However, other authors, e.g. [PMID 14561506] [PMID 17397883] have argued that the nature of the reported enzyme is inconsistent with other oxidases in the pathway with regard to cell localization and that the reported N-terminal sequence used in other laboratories failed in cloning the gene or gene fragments. Instead a patent was filed from the above mentioned authors (Brandle, J., Richman, A.) that reported various genes with kaurenoic acid 13-hydroxylase activity. More research is needed to clarify the question whether or not one and/or the other of the reported genes and enzymes represent the kaurenoic acid 13-hydroxylase in question.
